ABC transporters - Methanothermococcus jasoni
KEGG pathway meax02010
Organism: Methanothermococcus jasoni (Prokaryotes > Archaea > Methanobacteriota > Methanothermococcus)
Genes are placed on KEGG's reference pathway by orthology. The organism may not use every step.
Only part of this genome's gene assignments is listed here.
Class: Environmental Information Processing > Membrane transport

The ATP-binding cassette (ABC) transporters form one of the largest known protein families, and are widespread in bacteria, archaea, and eukaryotes. They couple ATP hydrolysis to active transport of a wide variety of substrates such as ions, sugars, lipids, sterols, peptides, proteins, and drugs. The structure of a prokaryotic ABC transporter usually consists of three components; typically two integral membrane proteins each having six transmembrane segments, two peripheral proteins that bind and hydrolyze ATP, and a periplasmic (or lipoprotein) substrate-binding protein. Many of the genes for the three components form operons as in fact observed in many bacterial and archaeal genomes. On the other hand, in a typical eukaryotic ABC transporter, the membrane spanning protein and the ATP-binding protein are fused, forming a multi-domain protein with the membrane-spanning domain (MSD) and the nucleotide-binding domain (NBD).

Interactions and regulation (reference wiring, genes placed by orthology):
* Key: -> activation, -| inhibition, => induced expression, =| repressed expression, --- binding, -+- dissociation, ..> indirect effect, -/- lost interaction, ... state change.
* Orthophosphate is linked to pstC (relation type not given)

Genes:
* pstC (Mjas_05430): phosphate transport system permease protein [K02037]
